Butanoate metabolism in Chengkuizengella marina

Class: Lipid metabolism. Proteins placed by automatic annotation (unreviewed entries).

Other members. Genes: ERL59_01225 (A0A6N9Q0H5)
